# Neuroactive ligand signaling - Anopheles funestus (African malaria mosquito)
KEGG pathway afun04082
Organism: Anopheles funestus (African malaria mosquito) (Eukaryotes > Animals > Insects > Diptera)
Projected from a reference pathway through KEGG orthologs, so not all of it need apply to this organism.
Class: Environmental Information Processing > Signaling molecules and interaction

Interactions and regulation (reference wiring, genes placed by orthology)
- Galphaq activates norpA/Plc21C.
- norpA/Plc21C is linked to 125769049 [PRKCA] via Diacylglycerol.
- L-Glutamate is linked to Nmdar1/Nmdar2, 125769833 [GRIA3]/125769986 [GRIA3] and Eaat2 (relation type not given).
- Calcium cation/Sodium cation is linked to Nmdar1/Nmdar2 (relation type not given).
- Sodium cation is linked to 125769833 [GRIA3]/125769986 [GRIA3] (relation type not given).
- Galphas activates rut group (rut, Adcy2, Ac3, Adcy8, Ac13E).
- rut group is linked to 125763098 [PKA]/125765706 [PKA] via 3',5'-Cyclic AMP.
- Gbeta5 group (Gbeta5, Galphai, Galphao, Gbeta13F, Ggamma30A) inhibits rut group.
- L-Adrenaline/L-Noradrenaline is linked to prt/Vmat (relation type not given).
- L-Glutamate is linked to VGlut (relation type not given).
- Histamine is linked to prt/Vmat (relation type not given).
- 4-Aminobutanoate is linked to GABA-B-R3/GABA-B-R1/GABA-B-R2, Rdl group (Rdl, Lcch3, 125765592 [GABRA], 125768766 [GABRA]) and 125761358 [SLC6A1] (relation type not given).
- GABA-B-R3/GABA-B-R1/GABA-B-R2 activates Gbeta5 group.
- Glycine is linked to 125767277 [GLRA3] and 125761128 [SLC6A5_9] group (125761128 [SLC6A5_9], 125766996 [SLC6A5_9], 125766997 [SLC6A5_9], 125766999 [SLC6A5_9], 125767001 [SLC6A5_9], 125767002 [SLC6A5_9], 125767003 [SLC6A5_9], 125767007 [SLC6A5_9], 125769619 [SLC6A5_9]) (relation type not given).
- Cl- is linked to 125767277 [GLRA3] (relation type not given).
- 4-Aminobutanoate is linked to VGAT (relation type not given).
- Acetylcholine is linked to mAChR-B/mAChR-A (relation type not given).
- mAChR-B/mAChR-A activates Galphaq.
- Glycine is linked to VGAT (relation type not given).
- Adenosine is linked to AdoR (relation type not given).
- AdoR activates Gbeta5 group.
- 125763056 [ACHE]/125770175 [ACHE] is linked to 125762987 [CHAT] via Choline.
- ATP is linked to MFS18 (relation type not given).
- Dopamine is linked to Dop1R1, Dop2R and DAT (relation type not given).
- Dop1R1 activates Galphaq.
- Dop2R activates Gbeta5 group.
- Dopamine is linked to prt/Vmat (relation type not given).
- Serotonin is linked to 5-HT2B/5-HT2A, 125765313 [HTR7]/125765314 [HTR7], 125760521 [HTR1]/125767577 [HTR1]/125770587 [HTR1] and 125766979 [SLC6A4] (relation type not given).
- 125760521 [HTR1]/125767577 [HTR1]/125770587 [HTR1] activates Gbeta5 group.
- 125765313 [HTR7]/125765314 [HTR7] activates Galphas.
- 5-HT2B/5-HT2A activates Galphaq.
- TkR86C/125774856 [TACR3] activates Galphaq.
- Serotonin is linked to prt/Vmat (relation type not given).

Genes
- Galphaq (125768883): G protein alpha q subunit isoform X1 [K04634]
- norpA (125760880): 1-phosphatidylinositol 4,5-bisphosphate phosphodiesterase isoform X1 [K05858; EC 3.1.4.11]
- Plc21C (125762937): 1-phosphatidylinositol 4,5-bisphosphate phosphodiesterase classes I and II isoform X1 [K05858; EC 3.1.4.11]
- 125769049: protein kinase C, brain isozyme-like isoform X1 [K02677; EC 2.7.11.13]
- Galphas (125768400): guanine nucleotide-binding protein G(s) subunit alpha [K04632]
- rut (125766985): Ca(2+)/calmodulin-responsive adenylate cyclase isoform X1 [K08041; EC 4.6.1.1]
- Adcy2 (125772338): adenylate cyclase type 2 isoform X1 [K08042; EC 4.6.1.1]
- Ac3 (125763371): adenylate cyclase type 3 [K08043; EC 4.6.1.1]
- Adcy8 (125765759): adenylyl cyclase 78C isoform X1 [K08048; EC 4.6.1.1]
- Ac13E (125764604): adenylate cyclase type 9 isoform X1 [K08049; EC 4.6.1.1]
- 125763098: cAMP-dependent protein kinase catalytic subunit 1 [K04345; EC 2.7.11.11]
- 125765706: LOW QUALITY PROTEIN: cAMP-dependent protein kinase catalytic subunit alpha-like [K04345; EC 2.7.11.11]
- Galphai (125770690): G protein alpha i subunit [K04630]
- Galphao (125767735): G protein alpha o subunit isoform X1 [K04534]
- Gbeta13F (125770695): guanine nucleotide-binding protein subunit beta-1 [K04536]
- Gbeta5 (125768107): guanine nucleotide-binding protein subunit beta-5 [K04539]
- Ggamma30A (125766165): guanine nucleotide-binding protein subunit gamma-e isoform X1 [K04547]
- Nmdar1 (125764087): glutamate [NMDA] receptor subunit 1 [K05208]
- Nmdar2 (125765055): glutamate receptor ionotropic, NMDA 2B isoform X1 [K05210]
- 125769833: glutamate receptor 1-like isoform X1 [K05199]
- 125769986: glutamate receptor 1-like isoform X1 [K05199]
- Eaat2 (125764645): excitatory amino acid transporter [K05613]
- VGlut (125766234): vesicular glutamate transporter 1 [K12302]
- GABA-B-R3 (125763374): gamma-aminobutyric acid type B receptor subunit 2 [K04615]
- GABA-B-R1 (125765879): gamma-aminobutyric acid type B receptor subunit 1 [K04615]
- GABA-B-R2 (125774609): gamma-aminobutyric acid type B receptor subunit 2 [K04615]
- 125765592: gamma-aminobutyric acid receptor subunit alpha-6 [K05175]
- 125768766: gamma-aminobutyric acid receptor alpha-like [K05175]
- Rdl (125769835): gamma-aminobutyric acid receptor subunit beta isoform X1 [K05181]
- Lcch3 (125770955): gamma-aminobutyric acid receptor subunit beta-like [K05181]
- 125761358: sodium- and chloride-dependent GABA transporter 1-like [K05034]
- VGAT (125766885): vesicular inhibitory amino acid transporter [K15015]
- 125767277: glycine receptor subunit alpha-2-like isoform X1 [K05195]
- 125761128: sodium- and chloride-dependent glycine transporter 2 [K05038]
- 125766996: sodium-dependent nutrient amino acid transporter 1-like isoform X1 [K05038]
- 125766997: sodium-dependent nutrient amino acid transporter 1-like isoform X1 [K05038]
- 125766999: sodium-dependent nutrient amino acid transporter 1-like isoform X1 [K05038]
- 125767001: sodium-dependent nutrient amino acid transporter 1-like [K05038]
- 125767002: sodium-dependent nutrient amino acid transporter 1-like [K05038]
- 125767003: sodium-dependent nutrient amino acid transporter 1-like [K05038]
- 125767007: sodium-dependent nutrient amino acid transporter 1-like [K05038]
- 125769619: sodium- and chloride-dependent glycine transporter 2-like isoform X1 [K05038]
- mAChR-B (125767756): uncharacterized protein LOC125767756 [K04131]
- mAChR-A (125769616): muscarinic acetylcholine receptor DM1 isoform X1 [K04131]
- 125763056: acetylcholinesterase isoform X1 [K01049; EC 3.1.1.7]
- 125770175: acetylcholinesterase [K01049; EC 3.1.1.7]
- ChT (125762988): high-affinity choline transporter 1 [K14387]
- 125762987: choline O-acetyltransferase-like isoform X1 [K00623; EC 2.3.1.6]
- Dop1R1 (125774643): dopamine receptor 1 isoform X1 [K04144]
- Dop2R (125764143): dopamine D2-like receptor [K04145]
- DAT (125771291): sodium-dependent dopamine transporter [K05036]
- prt (125762991): synaptic vesicular amine transporter [K08155]
- Vmat (125763197): synaptic vesicular amine transporter isoform X1 [K08155]
- 5-HT2B (125764297): uncharacterized protein LOC125764297 [K04157]
- 5-HT2A (125764301): D(2) dopamine receptor [K04157]
- 125765313: 5-hydroxytryptamine receptor 1-like [K04163]
- 125765314: 5-hydroxytryptamine receptor 1-like [K04163]
- 125760521: glucose-dependent insulinotropic receptor-like [K04153]
- 125767577: 5-hydroxytryptamine receptor-like [K04153]
- 125770587: 5-hydroxytryptamine receptor-like [K04153]
- 125766979: sodium-dependent serotonin transporter [K05037]
- AdoR (125767702): adenosine receptor A2b [K04266]
- MFS18 (125764507): solute carrier family 17 member 9 [K12303]
- TkR86C (125765278): tachykinin-like peptides receptor 86C [K04224]
- 125774856: tachykinin-like peptides receptor 99D isoform X1 [K04224]
